Multi-process regulation > phosphatidylinositol and inositol phosphate system > biosynthesis > phosphatidylinositol kinase activities > phosphatidylinositol 4-kinase activities > phosphatidylinositol 4-kinase (PI4K-gamma)
Eragrostis curvula, MapMan bin assignment (PLAZA 5.0)

Identifier: 27.5.1.4.2.3
Parent bin: Multi-process regulation > phosphatidylinositol and inositol phosphate system > biosynthesis > phosphatidylinositol kinase activities > phosphatidylinositol 4-kinase activities

Genes assigned to this bin (11):
EJB05_24157, EJB05_24170, EJB05_32356, EJB05_40064, EJB05_43424, EJB05_45235, EJB05_48586, EJB05_51334, EJB05_52589, EJB05_53231, EJB05_55622
